Pathway: Styrene degradation - Ignavibacterium album
KEGG pathway ial00643
Organism: Ignavibacterium album (Prokaryotes > Bacteria > Ignavibacteriota > Ignavibacterium)
Derived from the reference map by orthology, which does not show that the pathway is active here.
Class: Metabolism > Xenobiotics biodegradation and metabolism

## Reactions
- Homogentisate => 4-Maleylacetoacetate. Homogentisate + Oxygen <=> 4-Maleylacetoacetate (R02519, EC 1.13.11.5). Catalysed by homogentisate 1,2-dioxygenase: hmgA (IALB_1672).
- 3-Vinylcatechol => 2-Hydroxy-6-oxoocta-2,4,7-trienoate. 3-Vinylcatechol + Oxygen <=> 2-Hydroxy-6-oxoocta-2,4,7-trienoate (R05404, EC 1.13.11.2). Catalysed by catechol 2,3-dioxygenase: IALB_2860.
